Organism: Desulfonatronospira thiodismutans ASO3-1. Proteins placed by automatic annotation (unreviewed entries).

Sub-pathway: (S)-tetrahydrodipicolinate from L-aspartate
Step 1 of 4: aspartate kinase (EC 2.7.2.4). Genes: Dthio_PD2517 (D6SQU7)
  L-aspartate + ATP = 4-phospho-L-aspartate + ADP [RHEA:23776]
Step 2 of 4: aspartate-semialdehyde dehydrogenase (EC 1.2.1.11). Genes: asd (Dthio_PD1644, D6SNG7)
  L-aspartate 4-semialdehyde + phosphate + NADP(+) = 4-phospho-L-aspartate + NADPH + H(+) [RHEA:24284]
Step 3 of 4: 4-hydroxy-tetrahydrodipicolinate synthase (EC 4.3.3.7). Genes: dapA (Dthio_PD3140, D6SM00)
  L-aspartate 4-semialdehyde + pyruvate = (2S,4S)-4-hydroxy-2,3,4,5-tetrahydrodipicolinate + H2O + H(+) [RHEA:34171]
Step 4 of 4: 4-hydroxy-tetrahydrodipicolinate reductase (EC 1.17.1.8). Genes: dapB (Dthio_PD3078, D6SLT8)
  (S)-2,3,4,5-tetrahydrodipicolinate + NADP(+) + H2O = (2S,4S)-4-hydroxy-2,3,4,5-tetrahydrodipicolinate + NADPH + H(+) [RHEA:35331]
  (S)-2,3,4,5-tetrahydrodipicolinate + NAD(+) + H2O = (2S,4S)-4-hydroxy-2,3,4,5-tetrahydrodipicolinate + NADH + H(+) [RHEA:35323]

Sub-pathway: LL-2,6-diaminopimelate from (S)-tetrahydrodipicolinate (aminotransferase route)
Step 1 of 1: LL-diaminopimelate aminotransferase (EC 2.6.1.83). Genes: Dthio_PD3127 (D6SLY7)
  (2S,6S)-2,6-diaminopimelate + 2-oxoglutarate = (S)-2,3,4,5-tetrahydrodipicolinate + L-glutamate + H2O + H(+) [RHEA:23988]

Sub-pathway: DL-2,6-diaminopimelate from LL-2,6-diaminopimelate
Step 1 of 1: diaminopimelate epimerase (EC 5.1.1.7). Genes: dapF (Dthio_PD3139, D6SLZ9)
  (2S,6S)-2,6-diaminopimelate = meso-2,6-diaminopimelate [RHEA:15393]

Sub-pathway: L-lysine from DL-2,6-diaminopimelate
Step 1 of 1: diaminopimelate decarboxylase (EC 4.1.1.20). Genes: lysA (Dthio_PD3753, D6SK87)
  meso-2,6-diaminopimelate + H(+) = L-lysine + CO2 [RHEA:15101]

Pathway: L-lysine biosynthesis via DAP pathway (amino-acid biosynthesis) in Desulfonatronospira thiodismutans ASO3-1.
